Glycogen biosynthesis in Mariniblastus fucicola

Class: Glycan biosynthesis. Proteins placed by automatic annotation (unreviewed entries).

Member: glucose-1-phosphate adenylyltransferase (EC 2.7.7.27). Genes: glgC_2 (MFFC18_16820, A0A5B9PA37)
  alpha-D-glucose 1-phosphate + ATP + H(+) = ADP-alpha-D-glucose + diphosphate [RHEA:12120]
Member: starch synthase (EC 2.4.1.21). Genes: glgA_1 (MFFC18_00220, A0A5B9P4V8)
  [(1->4)-alpha-D-glucosyl](n) + ADP-alpha-D-glucose = [(1->4)-alpha-D-glucosyl](n+1) + ADP + H(+) [RHEA:18189]
Other members. Genes: glgC_1 (MFFC18_08060, A0A5B9P702), glgB_1 (MFFC18_24910, A0A5B9P8J6)
